Cysteine and methionine metabolism - Pseudomonas promysalinigenes
KEGG pathway pprg00270
Organism: Pseudomonas promysalinigenes (Prokaryotes > Bacteria > other Gammaproteobacteria > Pseudomonas)
Derived from the reference map by orthology, which does not show that the pathway is active here.
Only part of this genome's gene assignments is listed here.
Class: Metabolism > Amino acid metabolism

[Cysteine biosynthesis, serine => cysteine (module M00021, complete in this genome)]
(1) L-Serine <=> O-Acetyl-L-serine. L-Serine + Acetyl-CoA <=> O-Acetyl-L-serine + CoA (R00586, EC 2.3.1.30). Catalysed by serine O-acetyltransferase: HU725_010515, cysE (HU725_018770).
(2) O-Acetyl-L-serine + Hydrogen sulfide => L-Cysteine. O-Acetyl-L-serine + Hydrogen sulfide <=> L-Cysteine + Acetate (R00897, EC 2.5.1.47). Catalysed by cysteine synthase: cysK (HU725_016795).

[Methionine degradation (module M00035, partly present)]
(1) L-Methionine => S-Adenosyl-L-methionine. Orthophosphate + Diphosphate + S-Adenosyl-L-methionine <=> ATP + L-Methionine + H2O (R00177, EC 2.5.1.6). Catalysed by S-adenosylmethionine synthetase: metK (HU725_020845).
(2) S-Adenosyl-L-methionine => S-Adenosyl-L-homocysteine. Reaction R04858.
(3) S-Adenosyl-L-homocysteine => L-Homocysteine. S-Adenosyl-L-homocysteine + H2O <=> Adenosine + L-Homocysteine (R00192, EC 3.13.2.1). Catalysed by adenosylhomocysteinase: ahcY (HU725_020895).
(4) L-Serine + L-Homocysteine => L-Cystathionine. Reaction R01290.

[Further reactions]
5'-Methylthioadenosine => 5-Methylthio-D-ribose. 5'-Methylthioadenosine + H2O <=> Adenine + 5-Methylthio-D-ribose (R01401, EC 3.2.2.9). Catalysed by adenosylhomocysteine nucleosidase: HU725_011260.
5'-Methylthioadenosine => S-Methyl-5-thio-D-ribose 1-phosphate. 5'-Methylthioadenosine + Orthophosphate <=> Adenine + S-Methyl-5-thio-D-ribose 1-phosphate (R01402, EC 2.4.2.28). Catalysed by purine-nucleoside/S-methyl-5'-thioadenosine phosphorylase / adenosine deaminase: pgeF (HU725_019755).
S-Methyl-5-thio-D-ribose 1-phosphate <=> S-Methyl-5-thio-D-ribulose 1-phosphate (R04420, EC 5.3.1.23). Catalysed by methylthioribose-1-phosphate isomerase: mtnA (HU725_006215).
4-Phospho-L-aspartate => L-Aspartate 4-semialdehyde. L-Aspartate 4-semialdehyde + Orthophosphate + NADP+ <=> 4-Phospho-L-aspartate + NADPH + H+ (R02291, EC 1.2.1.11). Catalysed by aspartate-semialdehyde dehydrogenase: HU725_001655, asd (HU725_007145).
L-Homocysteine => L-Methionine. 5-Methyltetrahydrofolate + L-Homocysteine <=> Tetrahydrofolate + L-Methionine (R00946, EC 2.1.1.13). Catalysed by 5-methyltetrahydrofolate--homocysteine methyltransferase: metH (HU725_009055).
S-Adenosyl-L-homocysteine => S-Ribosyl-L-homocysteine. S-Adenosyl-L-homocysteine + H2O <=> S-Ribosyl-L-homocysteine + Adenine (R00194, EC 3.2.2.9). Catalysed by adenosylhomocysteine nucleosidase: HU725_011260.
L-Cystathionine <=> L-Cysteine. L-Cystathionine + H2O <=> L-Cysteine + Ammonia + 2-Oxobutanoate (R01001, EC 4.4.1.1). Catalysed by cystathionine gamma-lyase: HU725_016915.
(S)-2-Aminobutanoate => gamma-L-Glutamyl-L-2-aminobutyrate. ATP + L-Glutamate + (S)-2-Aminobutanoate <=> ADP + Orthophosphate + gamma-L-Glutamyl-L-2-aminobutyrate (R10993, EC 6.3.2.2). Catalysed by glutamate---cysteine ligase: gshA (HU725_001110).
O-Succinyl-L-homoserine => L-Homocysteine. O-Succinyl-L-homoserine + Hydrogen sulfide <=> L-Homocysteine + Succinate (R01288, EC 2.5.1.-). Catalysed by O-succinylhomoserine sulfhydrylase: HU725_007195.
L-Cysteine <=> Pyruvate. L-Cysteine + H2O <=> Hydrogen sulfide + Pyruvate + Ammonia (R00782, EC 4.4.1.1). Catalysed by cystathionine gamma-lyase: HU725_016915.
Mercaptopyruvate => Pyruvate. Mercaptopyruvate + Thioredoxin <=> Hydrogen sulfide + Pyruvate + Thioredoxin disulfide (R03105, EC 2.8.1.2). Catalysed by thiosulfate/3-mercaptopyruvate sulfurtransferase: HU725_020550.
L-Cysteine <=> D-Cysteine (R00903, EC 5.1.1.10). Catalysed by amino-acid racemase: HU725_012150.
L-Cystine => Thiocysteine. L-Cystine + H2O <=> Pyruvate + Ammonia + Thiocysteine (R02408, EC 4.4.1.1). Catalysed by cystathionine gamma-lyase: HU725_016915.
L-Serine => Dehydroalanine. L-Serine <=> Dehydroalanine + H2O (R00590, EC 4.3.1.17). Catalysed by L-serine dehydratase: HU725_001440; L-serine/L-threonine ammonia-lyase: HU725_009895.
O-Phospho-L-serine <=> 3-Phosphonooxypyruvate. O-Phospho-L-serine + 2-Oxoglutarate <=> 3-Phosphonooxypyruvate + L-Glutamate (R04173, EC 2.6.1.52). Catalysed by phosphoserine aminotransferase: serC (HU725_006225).
3-Phosphonooxypyruvate <=> 3-Phospho-D-glycerate. 3-Phospho-D-glycerate + NAD+ <=> 3-Phosphonooxypyruvate + NADH + H+ (R01513, EC 1.1.1.95). Catalysed by D-3-phosphoglycerate dehydrogenase / 2-oxoglutarate reductase: HU725_013010, serA (HU725_021770).
O-Phospho-L-serine => L-Cysteine. O-Phospho-L-serine + Hydrogen sulfide <=> L-Cysteine + Orthophosphate (R07274, EC 2.5.1.47). Catalysed by cysteine synthase: cysK.
O-Acetyl-L-serine => S-Sulfo-L-cysteine. O-Acetyl-L-serine + Thiosulfate <=> S-Sulfo-L-cysteine + Acetate (R03132, EC 2.5.1.144). Catalysed by S-sulfo-L-cysteine synthase (O-acetyl-L-serine-dependent): cysM (HU725_005685).

[Modules complete in this genome]
Cysteine biosynthesis, serine => cysteine (M00021)
